A KEGG organism pathway
Organism: Zobellella sp. DQSA1 (Prokaryotes > Bacteria > other Gammaproteobacteria > Zobellella)
Projected from a reference pathway through KEGG orthologs, so not all of it need apply to this organism.
Only part of this genome's gene assignments is listed here.

Reactions:
* Formaldehyde => Formate. Formaldehyde + NAD+ + H2O <=> Formate + NADH + H+ (R00604, EC 1.2.1.46). Catalysed by glutathione-independent formaldehyde dehydrogenase: fdhA (ACEVBK_12480).
* trans-3-Chloro-2-propene-1-ol => trans-3-Chloroallyl aldehyde. trans-3-Chloro-2-propene-1-ol + NAD+ <=> trans-3-Chloroallyl aldehyde + NADH + H+ (R05233, EC 1.1.1.1). Catalysed by acetaldehyde dehydrogenase / alcohol dehydrogenase: adhE (ACEVBK_06655).
* cis-3-Chloro-2-propene-1-ol => cis-3-Chloroallyl aldehyde. cis-3-Chloro-2-propene-1-ol + NAD+ <=> cis-3-Chloroallyl aldehyde + NADH + H+ (R05234, EC 1.1.1.1). Catalysed by acetaldehyde dehydrogenase / alcohol dehydrogenase: adhE.

The pathway described above: Chloroalkane and chloroalkene degradation - Zobellella sp. DQSA1
KEGG pathway zob00625
Class: Metabolism > Xenobiotics biodegradation and metabolism
